(R)-mevalonate biosynthesis in Moesziomyces antarcticus

Class: Metabolic intermediate biosynthesis. Proteins placed by automatic annotation (unreviewed entries).

Sub-pathway: (R)-mevalonate from acetyl-CoA
Step 3 of 3: hydroxymethylglutaryl-CoA reductase (NADPH) (EC 1.1.1.34). Genes: PAN0_010d3951 (A0A081CGD5)
  (R)-mevalonate + 2 NADP(+) + CoA = (3S)-3-hydroxy-3-methylglutaryl-CoA + 2 NADPH + 2 H(+) [RHEA:15989]

Not placed at a step:
Other members. Genes: PSANT_03043 (A0A5C3FPE7)
